Cell cycle organisation > mitosis and meiosis > meiotic recombination > meiotic crossover > class II interference-insensitive crossover pathway > MUS81-dependent pathway > MUS81-EME1 Holliday junction cleavage heterodimer > component EME1
Chenopodium quinoa, MapMan bin assignment (PLAZA 5.0)

Identifier: 13.3.5.5.2.1.1.2
Parent bin: Cell cycle organisation > mitosis and meiosis > meiotic recombination > meiotic crossover > class II interference-insensitive crossover pathway > MUS81-dependent pathway > MUS81-EME1 Holliday junction cleavage heterodimer

Genes assigned to this bin (3):
- AUR62017954
- AUR62044021
- LOC110682062 (crossover junction endonuclease EME1B-like)
